Organism: Lobosporangium transversale. Proteins placed by automatic annotation (unreviewed entries).

Sub-pathway: L-threonine from L-aspartate
Step 2 of 5: aspartate-semialdehyde dehydrogenase (EC 1.2.1.11). Genes: BCR41DRAFT_297940 (A0A1Y2H2W9)
  L-aspartate 4-semialdehyde + phosphate + NADP(+) = 4-phospho-L-aspartate + NADPH + H(+) [RHEA:24284]
Step 3 of 5: homoserine dehydrogenase (EC 1.1.1.3). Genes: BCR41DRAFT_321305 (A0A1Y2GRV6)
  L-homoserine + NADP(+) = L-aspartate 4-semialdehyde + NADPH + H(+) [RHEA:15761]
Step 4 of 5: homoserine kinase (EC 2.7.1.39). Genes: BCR41DRAFT_331351 (A0A1Y2H1V1)
  L-homoserine + ATP = O-phospho-L-homoserine + ADP + H(+) [RHEA:13985]

Not placed at a step:
Other members. Genes: BCR41DRAFT_323946 (A0A1Y2GJH9)

Pathway: L-threonine biosynthesis (amino-acid biosynthesis) in Lobosporangium transversale.
